Carbapenem biosynthesis - Stanieria sp. NIES-3757
KEGG pathway stan00332
Organism: Stanieria sp. NIES-3757 (Prokaryotes > Bacteria > Cyanobacteriota > Stanieria)
Genes are placed on KEGG's reference pathway by orthology. The organism may not use every step.
Class: Metabolism > Biosynthesis of other secondary metabolites

Reactions:
L-Glutamate => L-Glutamyl 5-phosphate. ATP + L-Glutamate <=> ADP + L-Glutamyl 5-phosphate (R00239, EC 2.7.2.11). Catalysed by glutamate 5-kinase: STA3757_43620.
L-Glutamyl 5-phosphate => L-Glutamate 5-semialdehyde. L-Glutamate 5-semialdehyde + Orthophosphate + NADP+ <=> L-Glutamyl 5-phosphate + NADPH + H+ (R03313, EC 1.2.1.41). Catalysed by glutamate-5-semialdehyde dehydrogenase: STA3757_05660, STA3757_24050.
